Tricarboxylic acid cycle in Nitrospira defluvii

Class: Carbohydrate metabolism. Proteins placed by automatic annotation (unreviewed entries).

Sub-pathway: (S)-malate from fumarate
Step 1 of 1: fumarate hydratase (EC 4.2.1.2). Genes: fumC (NIDE2454, D8PFX7)
  (S)-malate = fumarate + H2O [RHEA:12460]

Sub-pathway: isocitrate from oxaloacetate
Step 1 of 2: citrate synthase (unknown stereospecificity) (EC 2.3.3.16); citrate (Si)-synthase (EC 2.3.3.1). Genes: gltA (NIDE2451, D8PFX4), prpC (NIDE3127, D8PHT4)
  oxaloacetate + acetyl-CoA + H2O = citrate + CoA + H(+) [RHEA:16845]
Step 2 of 2: aconitate hydratase (EC 4.2.1.3). Genes: acnA (NIDE0836, D8PBJ3)
  citrate = D-threo-isocitrate [RHEA:10336]

Sub-pathway: succinate from succinyl-CoA (ligase route)
Step 1 of 1: succinate--CoA ligase (ADP-forming) (EC 6.2.1.5); succinate--CoA ligase (GDP-forming) (EC 6.2.1.4). Genes: sucC (NIDE0840, D8PBJ7), sucD (NIDE0841, D8PBJ8)
  succinate + ATP + CoA = succinyl-CoA + ADP + phosphate [RHEA:17661]
  GTP + succinate + CoA = succinyl-CoA + GDP + phosphate [RHEA:22120]

Not placed at a step:
Other members. Genes: aclA (NIDE0835, D8PBJ2)
